One subsystem of EMBL GEMs Desulfobacter curvatus DSM 3379, a genome-scale metabolic model of Desulfobacter curvatus DSM 3379: 12 reactions and 11 genes.
The model file names no subsystems; reactions are grouped by the subsystem or pathway that their identifiers have in BiGG, VMH, KEGG or MetaCyc, so a group may be only a fragment of its pathway.

reaction | equation | compartment | EC | gene rule | PMID
Aspartate kinase | L-Aspartate + ATP ⇌ 4-Phospho-L-aspartate + ADP | cytosol | 2.7.2.4 | WP_020589463.1 | -
Aspartate-semialdehyde dehydrogenase | L-Aspartate 4-semialdehyde + Nicotinamide adenine dinucleotide phosphate + Phosphate ⇌ 4-Phospho-L-aspartate + H+ + Nicotinamide adenine dinucleotide phosphate - reduced | cytosol | 1.2.1.11 | WP_020586279.1 | -
L-allo-threonine dehydrogenase | L-Allo-threonine + Nicotinamide adenine dinucleotide phosphate ⇌ L-2-Amino-3-oxobutanoate + H+ + Nicotinamide adenine dinucleotide phosphate - reduced | cytosol | 1.1.1.381 | - | -
Homoserine dehydrogenase (NADPH) | L-Homoserine + Nicotinamide adenine dinucleotide phosphate ⇌ L-Aspartate 4-semialdehyde + H+ + Nicotinamide adenine dinucleotide phosphate - reduced | cytosol | 1.1.1.3 | WP_020589389.1 | -
Dihydrodipicolinate synthase | L-Aspartate 4-semialdehyde + Pyruvate → 2,3-Dihydrodipicolinate + H+ + 2 H2O | cytosol | - | WP_020586016.1 | -
Dihydrodipicolinate reductase (NADPH) | 2,3-Dihydrodipicolinate + H+ + Nicotinamide adenine dinucleotide phosphate - reduced → Nicotinamide adenine dinucleotide phosphate + 2,3,4,5-Tetrahydrodipicolinate | cytosol | 1.3.1.26 | WP_020588989.1 | -
Tetrahydrodipicolinate succinylase | H2O + Succinyl-CoA + 2,3,4,5-Tetrahydrodipicolinate → Coenzyme A + N-Succinyl-2-L-amino-6-oxoheptanedioate | cytosol | 2.3.1.117 | WP_020587584.1 or WP_020589551.1 | -
Succinyldiaminopimelate transaminase | 2-Oxoglutarate + N-Succinyl-LL-2,6-diaminoheptanedioate ⇌ L-Glutamate + N-Succinyl-2-L-amino-6-oxoheptanedioate | cytosol | 2.6.1.17 | - | -
Succinyl-diaminopimelate desuccinylase | H2O + N-Succinyl-LL-2,6-diaminoheptanedioate → LL-2,6-Diaminoheptanedioate + Succinate | cytosol | 3.5.1.18 | - | -
Diaminopimelate epimerase | LL-2,6-Diaminoheptanedioate ⇌ Meso-2,6-Diaminoheptanedioate | cytosol | 5.1.1.7 | WP_020585712.1 | -
Diaminopimelate decarboxylase | Meso-2,6-Diaminoheptanedioate + H+ → CO2 + L-Lysine | cytosol | 4.1.1.20 | WP_020587791.1 or WP_020590010.1 | -
Threonine synthase | H2O + O-Phospho-L-homoserine → Phosphate + L-Threonine | cytosol | 4.2.3.1 | WP_020588072.1 | -

Genes: WP_020586279.1, WP_020589463.1, WP_020587791.1, WP_020590010.1, WP_020585712.1, WP_020588989.1, WP_020586016.1, WP_020589389.1, WP_020587584.1, WP_020589551.1, WP_020588072.1

Subsystem: Threonine and Lysine Metabolism